# Cell cycle organisation > cell cycle control > regulation > MuvB/DREAM regulatory complexes > E2F-DP dimer

Organism: Gossypium hirsutum
Source: MapMan bin assignment (PLAZA 5.0)

Cell cycle organisation > cell cycle control > regulation > MuvB/DREAM regulatory complexes > E2F-DP dimer > component E2F (14):
- Gohir.A07G112100
- Gohir.D11G333150
- Gohir.D01G126700
- Gohir.D13G227125
- Gohir.D13G223800
- Gohir.D13G226150
- Gohir.A01G137695
- Gohir.D11G333550
- Gohir.D11G336600
- Gohir.D07G115600
- Gohir.A11G316150
- Gohir.A09G097800
- Gohir.A13G222042
- Gohir.D09G097600

Cell cycle organisation > cell cycle control > regulation > MuvB/DREAM regulatory complexes > E2F-DP dimer > component DPa/b (6):
Gohir.A11G326500, Gohir.A09G146400, Gohir.D09G142100, Gohir.D11G345400, Gohir.D01G202300, Gohir.A01G213600

Identifier: 13.1.2.1.4
Parent bin: Cell cycle organisation > cell cycle control > regulation > MuvB/DREAM regulatory complexes
Child terms with annotated genes: Cell cycle organisation > cell cycle control > regulation > MuvB/DREAM regulatory complexes > E2F-DP dimer > component E2F (14); Cell cycle organisation > cell cycle control > regulation > MuvB/DREAM regulatory complexes > E2F-DP dimer > component DPa/b (6)
